Cell cycle organisation > organelle division > plastid division > FtsZ prokaryotic-tubulin filaments > component FtsZ1
Avicennia marina, MapMan bin assignment (PLAZA 5.0)

Identifier: 13.6.1.1.1
Parent bin: Cell cycle organisation > organelle division > plastid division > FtsZ prokaryotic-tubulin filaments

Genes assigned to this bin (1):
- MSTRG.14463
